Organism: Cnuibacter physcomitrellae. Proteins placed by automatic annotation (unreviewed entries).

Member: 7,8-didemethyl-8-hydroxy-5-deazariboflavin synthase (EC 4.3.1.32). Genes: B5808_13295 (A0A1X9LTT9)
  5-amino-5-(4-hydroxybenzyl)-6-(D-ribitylimino)-5,6-dihydrouracil + S-adenosyl-L-methionine = 7,8-didemethyl-8-hydroxy-5-deazariboflavin + 5'-deoxyadenosine + L-methionine + NH4(+) + H(+) [RHEA:55204]

Pathway: coenzyme F0 biosynthesis (cofactor biosynthesis) in Cnuibacter physcomitrellae.
